EMBL GEMs Halofilum ochraceum XJ16: Valine, leucine and isoleucine degradation
Organism: Halofilum ochraceum XJ16
4 reactions and 2 genes.
The model file names no subsystems; reactions are grouped by the subsystem or pathway that their identifiers have in BiGG, VMH, KEGG or MetaCyc, so a group may be only a fragment of its pathway.

1. 3-hydroxyacyl-CoA dehydratase (3-hydroxyisobutyryl-CoA) (mitochondria) (ECOAH12), EC 4.2.1.17
   H2O + 2-Methylprop-2-enoyl-CoA → (S)-3-Hydroxyisobutyryl-CoA  (cytosol)

2. 2 Methylprop 2 enoyl CoA  2 Methylbut 2 enoyl CoA (ECOAH9ir), EC 4.2.1.17
   H2O + Trans-2-Methylbut-2-enoyl-CoA ⇌ (S)-3-Hydroxy-2-methylbutyryl-CoA  (cytosol)

3. 3 hydroxyacyl CoA dehydrogenase  2 Methylacetoacetyl CoA (HACD9), EC 1.1.1.35
   NAD+ + (S)-3-Hydroxy-2-methylbutyryl-CoA ⇌ H+ + NADH + 2-Methyl-3-acetoacetyl-CoA  (cytosol)
   Genes: WP_067563765.1

4. 2-Methylacetyl-CoA thiolase (MACCOAT), EC 2.3.1.9
   CoA + 2-Methyl-3-acetoacetyl-CoA → Acetyl-CoA + Propanoyl-CoA  (cytosol)
   Genes: WP_070988928.1

Genes: WP_067563765.1, WP_070988928.1